Hormone signaling - Rattus norvegicus (rat)
KEGG pathway rno04081
Organism: Rattus norvegicus (rat) (Eukaryotes > Animals > Mammals > Rodents)
Genes are placed on KEGG's reference pathway by orthology. The organism may not use every step.
Class: Environmental Information Processing > Signaling molecules and interaction

## Interactions and regulation (reference wiring, genes placed by orthology)
Trh activates Mlnr/Trhr.
Mlnr/Trhr activates Gnaq group (Gnaq, Gna11, Gna14, Gna15, Gnb1, Gnb2, Gnb3, Gnb4, Gnb5, Gng2, Gng3, Gng4, Gng5, Gng7, Gng8, Gng10, Gng11, Gng12, Gng14, Gng13, Gngt1, Gngt2, Gng5-ps3).
Gnaq group activates Plcb1 group (Plcb1, Plcb4, Plcb3, Plcb2).
Nppa activates Npr1 and Npr3.
Npr1 activates 3',5'-Cyclic GMP.
3',5'-Cyclic GMP activates Prkg1/Prkg2.
Npr3 activates Gnai3 group (Gnai3, Gnai1, Gnai2, Gnao1, Gnb1, Gnb2, Gnb3, Gnb4, Gnb5, Gng2, Gng3, Gng4, Gng5, Gng7, Gng8, Gng10, Gng11, Gng12, Gng14, Gng13, Gngt1, Gngt2, Gng5-ps3).
Gnai3 group inhibits Adcy1 group (Adcy1, Adcy2, Adcy3, Adcy4, Adcy5, Adcy6, Adcy7, Adcy8, Adcy9).
Adcy1 group activates 3',5'-Cyclic AMP.
3',5'-Cyclic AMP activates Prkaca/Prkacb.
Urodilatin activates Npr3 and Npr1.
Ghrh activates Ghrhr.
Ghrhr activates Gnas group (Gnas, Gnb1, Gnb2, Gnb3, Gnb4, Gnb5, Gng2, Gng3, Gng4, Gng5, Gng7, Gng8, Gng10, Gng11, Gng12, Gng14, Gng13, Gngt1, Gngt2, Gng5-ps3).
Gnas group activates Adcy1 group.
Sst activates Sstr1 group (Sstr1, Sstr2, Sstr3, Sstr4, Sstr5).
Sstr1 group activates Gnai3 group.
Gnrh1 activates Gnrhr.
Gnrhr activates Gnaq group and Gnas group.
Crh group (Crh, Ucn, Ucn2, Ucn3) activates Crhr1/Crhr2.
Crhr1/Crhr2 activates Gnaq group, Gnai3 group and Gnas group.
Nppb activates Npr1 and Npr3.
Nppc activates Npr2 and Npr3.
Npr2 activates 3',5'-Cyclic GMP.
L-Noradrenaline/L-Adrenaline activates Adra1a/Adra1b/Adra1d, Adra2a/Adra2b/Adra2c and Adrb1/Adrb2/Adrb3.
Adrb1/Adrb2/Adrb3 activates Gnas group and Gnai3 group.
Adra2a/Adra2b/Adra2c activates Gnai3 group.
Adra1a/Adra1b/Adra1d activates Gnaq group.
Hcrt activates Hcrtr1/Hcrtr2.
Hcrtr1/Hcrtr2 activates Gnaq group and Gnas group.
Prlh activates Prlhr.
Prlhr activates Gnaq group and Gnai3 group.
Agt activates Agtr1a/Agtr1b and Agtr2.
Agtr2 activates Gnai3 group.
Gnai3 group activates Nos1.
Agtr1a/Agtr1b activates Gnaq group.
Hamp inhibits Slc40a1.
Dopamine activates Drd1/Drd5, Drd2/Drd3/Drd4 and the complex of Drd1 + Drd2.
Drd2/Drd3/Drd4 activates Gnai3 group.
Drd1/Drd5 activates Gnas group.
Drd1 activates Gnaq group.
Drd1 binds Drd2.
Pmch activates Mchr1.
Mchr1 activates Gnaq group and Gnai3 group.
Oxt activates Oxtr.
Oxtr activates Gnaq group.
Avp activates Avpr1a/Avpr1b and Avpr2.
Avpr2 activates Gnaq group.
Avpr1a/Avpr1b activates Gnas group.
Igf1/Igf2 activates Igf1r.
Igf1r activates Irs1 group (Irs1, Irs2, Irs3, Irs4).
Irs1 group activates Pik3ca group (Pik3ca, Pik3cg, Pik3cd, Pik3cb, Pik3r1, Pik3r2, Pik3r5, Pik3r3, 134484121 [PIK3CA_B_D]).
Ins1/Ins2 activates Insr.
Insr activates Irs1 group.
Gcg activates Gcgr.
Gcgr activates Gnas group and Gnaq group.
Penk/Pdyn/Pnoc activates Oprd1 group (Oprd1, Oprk1, Oprm1, Oprl1).
Oprd1 group activates Gnaq group and Gnai3 group.
Tshb/Cga activates Tshr.
Tshr activates Gnas group and Gnaq group.
Gh1 activates Ghr.
Ghr activates Jak2.
Jak2 activates Stat5a/Stat5b.
beta-Endorphin activates Oprd1 group.
Iapp activates Calcr group (Calcr, Ramp1, Ramp2, Ramp3).
Calcr group activates Gnas group.
Epo activates Epor.
Epor activates Jak2.
Ghrl activates Ghsr.
Ghsr activates Gnas group and Gnaq group.
Fshb/Cga activates Fshr.
Fshr activates Gnas group.
3',5'-Cyclic AMP activates Rapgef3/Rapgef4.
Lhb/Cga activates Lhcgr.
Lhcgr activates Gnas group and Gnaq group.
alpha-Melanotropin/beta-Melanotropin/gamma-Melanotropin activates Mc1r group (Mc1r, Mc2r, Mc3r, Mc4r, Mc5r).
Mc1r group activates Gnas group, Gnai3 group and Gnaq group.
Corticotropin activates Mc1r group.
Gast activates Cckbr.
Cckbr activates Gnaq group and Gna12 group (Gna12, Gna13, Gnb1, Gnb2, Gnb3, Gnb4, Gnb5, Gng2, Gng3, Gng4, Gng5, Gng7, Gng8, Gng10, Gng11, Gng12, Gng14, Gng13, Gngt1, Gngt2, Gng5-ps3).
Gna12 group activates Rhoa/Rhoal1.
Guca2a/Guca2b activates Gucy2c.
Gucy2c activates 3',5'-Cyclic GMP.
Cck activates Cckar/Cckbr.
Cckar/Cckbr activates Gnaq group and Gna12 group.
Gip activates Gipr.
Gipr activates Gnas group.
Prl5a1/Prl6a1/Prl activates Prlr.
Prlr activates Jak2.
Jak2 activates Stat3/Stat5a/Stat5b.
Triiodothyronine activates Thra/Thrb.
Vip activates Vipr1/Vipr2.
Vipr1/Vipr2 activates Gnas group, Gnai3 group and Gnaq group.
Glucagon-like peptide 1 activates Glp1r.
Glp1r activates Gnas group and Gnaq group.
Calcb/Calca activates Calcr.
Calcr activates Gnas group, Gnai3 group and Gnaq group.
Triiodothyronine activates Itgav/Itgb3.
Itgav/Itgb3 activates Plcb1 group and Src.
Thyroxine activates Itgav/Itgb3.
Calcitonin gene-related peptide 1/Calcitonin gene-related peptide 2 activates Calcr.
Amh activates Amhr2.
Amhr2 activates Smad1/Smad5/Smad9.
Amhr2 binds Acvr1/Bmpr1a/Bmpr1b.
Smad1/Smad5/Smad9 activates Smad4.
Estradiol-17beta activates Esr1/Esr2 and Gper1.
Gper1 activates Gnas group.
Esr1/Esr2 activates Src.
Src activates Pik3ca group.
Pth activates Pth1r.
Pth1r activates Gnaq group and Gnas group.
Pthlh activates Pth1r.
Adipoq activates Adipor1/Adipor2.
Adipor1/Adipor2 activates Appl1.
Appl1 activates Stk11.
Lep activates Lepr.
Lepr activates Jak2.
Thpol1 activates Mpl.
Mpl activates Jak2.

## Genes
134484121: LOW QUALITY PROTEIN: phosphatidylinositol 4,5-bisphosphate 3-kinase catalytic subunit alpha isoform-like [K00922; EC 2.7.1.153]
Pik3ca (170911): phosphatidylinositol 4,5-bisphosphate 3-kinase catalytic subunit alpha isoform [K00922; EC 2.7.1.153]
Pik3cg (298947): phosphatidylinositol-4,5-bisphosphate 3-kinase catalytic subunit gamma isoform [K00922; EC 2.7.1.153]
Pik3cd (366508): phosphatidylinositol 4,5-bisphosphate 3-kinase catalytic subunit delta isoform [K00922; EC 2.7.1.153]
Pik3cb (85243): phosphatidylinositol 4,5-bisphosphate 3-kinase catalytic subunit beta isoform [K00922; EC 2.7.1.153]
Dio1 (25430): type I iodothyronine deiodinase isoform 1 [K01562; EC 1.21.99.4]
Pik3r1 (25513): phosphatidylinositol 3-kinase regulatory subunit alpha [K02649]
Pik3r2 (29741): phosphatidylinositol 3-kinase regulatory subunit beta [K02649]
Pik3r5 (497931): phosphoinositide 3-kinase regulatory subunit 5 [K02649]
Pik3r3 (60664): phosphatidylinositol 3-kinase regulatory subunit gamma [K02649]
Adra1a (29412): alpha-1A adrenergic receptor [K04135]
Adra1b (24173): alpha-1B adrenergic receptor [K04136]
Adra1d (29413): alpha-1D adrenergic receptor [K04137]
Adra2a (25083): alpha-2A adrenergic receptor [K04138]
Adra2b (24174): alpha-2B adrenergic receptor [K04139]
Adra2c (24175): alpha-2C adrenergic receptor [K04140]
Adrb1 (24925): beta-1 adrenergic receptor [K04141]
Adrb2 (24176): beta-2 adrenergic receptor [K04142]
Adrb3 (25645): beta-3 adrenergic receptor [K04143]
Drd1 (24316): D(1A) dopamine receptor [K04144]
Drd2 (24318): D(2) dopamine receptor [K04145]
Drd3 (29238): D(3) dopamine receptor [K04146]
Drd4 (25432): D(4) dopamine receptor [K04147]
Agtr1a (24180): type-1A angiotensin II receptor [K04166]
Agtr1b (81638): type-1B angiotensin II receptor [K04166]
Agtr2 (24182): type-2 angiotensin II receptor [K04167]
Cckar (24889): cholecystokinin receptor type A [K04194]
Cckbr (25706): gastrin/cholecystokinin type B receptor [K04195]
Mc1r (102552838): melanocyte-stimulating hormone receptor [K04199]
Mc2r (282839): adrenocorticotropic hormone receptor [K04200]
Mc3r (29310): melanocortin receptor 3 [K04201]
Mc4r (25635): melanocortin receptor 4 [K04202]
Mc5r (25726): melanocortin receptor 5 [K04203]
Oprd1 (24613): delta-type opioid receptor [K04213]
Oprk1 (29335): kappa-type opioid receptor isoform 1 [K04214]
Oprm1 (25601): mu-type opioid receptor isoform 1 [K04215]
Oprl1 (29256): nociceptin receptor isoform 1 [K04216]
Sstr1 (25033): somatostatin receptor type 1 [K04217]
Sstr2 (54305): somatostatin receptor type 2 [K04218]
Sstr3 (171044): somatostatin receptor type 3 [K04219]
Sstr4 (25555): somatostatin receptor type 4 [K04220]
Sstr5 (25354): somatostatin receptor type 5 [K04221]
Avpr1a (25107): vasopressin V1a receptor [K04226]
Avpr1b (100909648): vasopressin V1b receptor [K04227]
Avpr2 (25108): vasopressin V2 receptor [K04228]
Oxtr (25342): oxytocin receptor [K04229]
Hcrtr1 (25593): orexin/Hypocretin receptor type 1 [K04238]
Hcrtr2 (25605): orexin receptor type 2 isoform 1 [K04239]
Gper1 (171104): G-protein coupled estrogen receptor 1 [K04246]
Fshr (25449): follicle-stimulating hormone receptor precursor [K04247]
Lhcgr (25477): lutropin-choriogonadotropic hormone receptor precursor [K04248]
Tshr (25360): thyrotropin receptor precursor [K04249]
Gnrhr (81668): gonadotropin-releasing hormone receptor [K04280]
Mlnr (252859): motilin receptor [K04282]
Trhr (25570): thyrotropin-releasing hormone receptor [K04282]
Ghsr (84022): growth hormone secretagogue receptor type 1 [K04284]
Prlhr (246075): prolactin-releasing peptide receptor [K04314]
Mchr1 (83567): melanin-concentrating hormone receptor 1 [K04320]
Prkaca (25636): cAMP-dependent protein kinase catalytic subunit alpha [K04345; EC 2.7.11.11]
Prkacb (293508): cAMP-dependent protein kinase catalytic subunit beta [K04345; EC 2.7.11.11]
Gna12 (81663): guanine nucleotide-binding protein subunit alpha-12 [K04346]
Gng12 (114120): guanine nucleotide-binding protein G(I)/G(S)/G(O) subunit gamma-12 [K04347]
Gng14 (685513): putative guanine nucleotide-binding protein G(I)/G(S)/G(O) subunit gamma-14 [K04347]
Rapgef4 (252857): rap guanine nucleotide exchange factor 4 [K04351]
Jak2 (24514): tyrosine-protein kinase JAK2 [K04447; EC 2.7.10.2]
Smad4 (50554): mothers against decapentaplegic homolog 4 [K04501]
Rhoa (117273): transforming protein RhoA [K04513]
Rhoal1 (297173): ras homolog gene family, member A [K04513]
Ins1 (24505): insulin-1 preproprotein [K04526]
Ins2 (24506): insulin-2 preproprotein [K04526]
Insr (24954): insulin receptor preproprotein [K04527; EC 2.7.10.1]
Gnao1 (50664): guanine nucleotide-binding protein G(o) subunit alpha [K04534]
Gnb1 (24400): guanine nucleotide-binding protein G(I)/G(S)/G(T) subunit beta-1 [K04536]
Gnb2 (81667): guanine nucleotide-binding protein G(I)/G(S)/G(T) subunit beta-2 [K04537]
Gnb4 (294962): guanine nucleotide-binding protein subunit beta-4 [K04538]
Gnb5 (83579): guanine nucleotide-binding protein subunit beta-5 [K04539]
Gng3 (114117): guanine nucleotide-binding protein G(I)/G(S)/G(O) subunit gamma-3 [K04540]
Gng4 (114118): guanine nucleotide-binding protein G(I)/G(S)/G(O) subunit gamma-4 [K04541]
Gng5-ps3 (108349548): guanine nucleotide-binding protein G(I)/G(S)/G(O) subunit gamma-5 [K04542]
Gng5 (79218): guanine nucleotide-binding protein G(I)/G(S)/G(O) subunit gamma-5 [K04542]
Gng7 (58979): guanine nucleotide-binding protein G(I)/G(S)/G(O) subunit gamma-7 [K04543]
Gng8 (245986): guanine nucleotide-binding protein G(I)/G(S)/G(O) subunit gamma-8 [K04544]
Gng10 (114119): guanine nucleotide-binding protein G(I)/G(S)/G(O) subunit gamma-10 [K04545]
Gng11 (64199): guanine nucleotide-binding protein G(I)/G(S)/G(O) subunit gamma-11 [K04546]
Gng13 (685451): guanine nucleotide-binding protein G(I)/G(S)/G(O) subunit gamma-13 [K04547]
Gngt1 (680149): guanine nucleotide-binding protein G(T) subunit gamma-T1 [K04548]
Gngt2 (690825): guanine nucleotide-binding protein G(I)/G(S)/G(O) subunit gamma-T2 [K04549]
Calcr (116506): calcitonin receptor isoform 1b precursor [K04576]
Crhr1 (58959): corticotropin-releasing factor receptor 1 isoform 1 precursor [K04578]
Crhr2 (64680): corticotropin-releasing factor receptor 2 precursor [K04579]
Gipr (25024): gastric inhibitory polypeptide receptor precursor [K04580]
Glp1r (25051): glucagon-like peptide 1 receptor precursor [K04581]
Gcgr (24953): glucagon receptor precursor [K04583]
Ghrhr (25321): growth hormone-releasing hormone receptor isoform 1 precursor [K04584]
Pth1r (56813): parathyroid hormone/parathyroid hormone-related peptide receptor precursor [K04585]
Vipr1 (24875): vasoactive intestinal polypeptide receptor 1 precursor [K04589]
Vipr2 (29555): vasoactive intestinal polypeptide receptor 2 precursor [K04590]
Gnai3 (25643): guanine nucleotide-binding protein G(i) subunit alpha [K04630]
Gnai1 (25686): guanine nucleotide-binding protein G(i) subunit alpha-1 [K04630]
Gnai2 (81664): guanine nucleotide-binding protein G(i) subunit alpha-2 [K04630]
Gnas (24896): SCG6 (secretogranin VI) isoform SCG6 precursor [K04632]
Gnaq (81666): guanine nucleotide-binding protein G(q) subunit alpha [K04634]
Gna11 (81662): guanine nucleotide-binding protein subunit alpha-11 [K04635]
Gna14 (309242): guanine nucleotide-binding protein subunit alpha-14 [K04636]
Gna15 (89788): guanine nucleotide-binding protein subunit alpha-15 [K04637]
Gna13 (303634): guanine nucleotide-binding protein subunit alpha-13 [K04639]
Amh (25378): muellerian-inhibiting factor precursor [K04665]
Amhr2 (29530): anti-Muellerian hormone type-2 receptor precursor [K04672; EC 2.7.11.30]
Bmpr1a (81507): bone morphogenetic protein receptor type-1A precursor [K04673; EC 2.7.11.30]
Acvr1 (79558): activin receptor type-1 precursor [K04675; EC 2.7.11.30]
Smad1 (25671): mothers against decapentaplegic homolog 1 [K04676]
Stat3 (25125): signal transducer and activator of transcription 3 [K04692]
Lepr (24536): leptin receptor precursor [K05062]
Epor (24336): erythropoietin receptor precursor [K05079]
Ghr (25235): growth hormone receptor precursor [K05080]
Prlr (24684): prolactin receptor isoform a precursor [K05081]
Mpl (366455): thrombopoietin receptor isoform X7 [K05082]
Igf1r (25718): insulin-like growth factor 1 receptor precursor [K05087; EC 2.7.10.1]
Cck (25298): cholecystokinin preproprotein [K05226]
Pomc (24664): pro-opiomelanocortin precursor [K05228]
Pmch (24659): pro-MCH precursor [K05229]
Sst (24797): somatostatin precursor [K05237]
Avp (24221): vasopressin-neurophysin 2-copeptin preproprotein [K05242]
Oxt (25504): oxytocin-neurophysin 1 preproprotein [K05243]
Hcrt (25723): hypocretin neuropeptide precursor precursor [K05246]
Fshb (25447): follitropin subunit beta precursor [K05250]
Tshb (25653): thyrotropin subunit beta precursor [K05251]
Gnrh1 (25194): progonadoliberin-1 precursor [K05252]
Trh (25569): thyrotropin releasing hormone preproprotein [K05253]
Ghrl (59301): appetite-regulating hormone preproprotein [K05254]
Crh (81648): corticoliberin precursor [K05256]
Ucn2 (170896): urocortin-2 precursor [K05257]
Ucn3 (498791): urocortin-3 precursor [K05257]
Gip (25040): gastric inhibitory polypeptide precursor [K05258]
Gcg (24952): pro-glucagon preproprotein [K05259]
Ghrh (29446): somatoliberin precursor [K05260]
Pth (24694): parathyroid hormone precursor [K05261]
Vip (117064): VIP peptides preproprotein [K05264]
Mln (100126231): promotilin [K05265]
Prlh (63850): prolactin-releasing peptide precursor [K05269]
Lep (25608): leptin precursor [K05424]
Epo (24335): erythropoietin precursor [K05437]
Gh1 (24391): somatotropin precursor [K05438]
Prl5a1 (171556): prolactin-5A1 precursor [K05439]
Prl6a1 (24657): prolactin-6A1 precursor [K05439]
Prl (24683): prolactin precursor [K05439]
Igf1 (24482): insulin-like growth factor I isoform d preproprotein [K05459]
Thra (81812): c-erbAalpha2 isoform TRalpha2 [K05547]
Src (83805): proto-oncogene tyrosine-protein kinase Src [K05704; EC 2.7.10.2]
Drd5 (25195): D(1B) dopamine receptor [K05840]
Plcb1 (24654): 1-phosphatidylinositol 4,5-bisphosphate phosphodiesterase beta-1 [K05858; EC 3.1.4.11]
Plcb4 (25031): 1-phosphatidylinositol 4,5-bisphosphate phosphodiesterase beta-4 [K05858; EC 3.1.4.11]
Plcb3 (29322): 1-phosphatidylinositol 4,5-bisphosphate phosphodiesterase beta-3 [K05858; EC 3.1.4.11]
Plcb2 (85240): 1-phosphatidylinositol 4,5-bisphosphate phosphodiesterase beta-2 [K05858; EC 3.1.4.11]
Itgav (296456): integrin alpha-V isoform X1 [K06487]
Itgb3 (29302): integrin beta-3 precursor [K06493]
Thpol1 (81811): thrombopoietin precursor [K06854]
Irs2 (29376): insulin receptor substrate 2 [K07187]
Adipoq (246253): adiponectin precursor [K07296]
Adipor1 (289036): adiponectin receptor protein 1 [K07297]
Adipor2 (312670): adiponectin receptor protein 2 [K07297]
Stk11 (314621): serine/threonine-protein kinase STK11 [K07298; EC 2.7.11.1]
Prkg1 (54286): cGMP-dependent protein kinase 1 [K07376; EC 2.7.11.12]
Gnb3 (60449): guanine nucleotide-binding protein G(I)/G(S)/G(T) subunit beta-3 [K07825]
Gng2 (80850): guanine nucleotide-binding protein G(I)/G(S)/G(O) subunit gamma-2 [K07826]
Rapgef3 (59326): rap guanine nucleotide exchange factor 3 [K08014]
Iapp (24476): islet amyloid polypeptide precursor [K08039]
Adcy1 (305509): adenylate cyclase type 1 [K08041; EC 4.6.1.1]
Adcy2 (81636): adenylate cyclase type 2 [K08042; EC 4.6.1.1]
Adcy3 (64508): adenylate cyclase type 3 [K08043; EC 4.6.1.1]
Adcy4 (54223): adenylate cyclase type 4 [K08044; EC 4.6.1.1]
Adcy5 (64532): adenylate cyclase type 5 [K08045; EC 4.6.1.1]
Adcy6 (25289): adenylate cyclase type 6 isoform 2 [K08046; EC 4.6.1.1]
Adcy7 (84420): adenylate cyclase type 7 [K08047; EC 4.6.1.1]
Adcy8 (29241): adenylate cyclase type 8 [K08048; EC 4.6.1.1]
Adcy9 (302950): adenylate cyclase type 9 [K08049; EC 4.6.1.1]
Slc16a10 (170566): monocarboxylate transporter 10 [K08187]
Slc16a2 (259248): monocarboxylate transporter 8 [K08231]
Thrb (24831): thyroid hormone receptor beta isoform 2 [K08362]
Ramp1 (58965): receptor activity-modifying protein 1 precursor [K08447]
Ramp2 (58966): receptor activity-modifying protein 2 precursor [K08448]
Ramp3 (56820): receptor activity-modifying protein 3 precursor [K08449]
Lhb (25329): lutropin subunit beta isoform 1 precursor [K08521]
Cga (116700): glycoprotein hormones alpha chain precursor [K08522]
Esr1 (24890): estrogen receptor [K08550]
Esr2 (25149): estrogen receptor beta [K08551]
Appl1 (290537): DCC-interacting protein 13-alpha [K08733]
Slco1c1 (84511): solute carrier organic anion transporter family member 1C1 [K08747]
Agt (24179): angiotensinogen precursor [K09821]
Stat5a (24918): signal transducer and activator of transcription 5A [K11223]
Stat5b (25126): signal transducer and activator of transcription 5B [K11224]
Gucy2c (25711): heat-stable enterotoxin receptor precursor [K12320; EC 4.6.1.2]
Npr1 (24603): atrial natriuretic peptide receptor 1 precursor [K12323; EC 4.6.1.2]
Npr2 (116564): atrial natriuretic peptide receptor 2 precursor [K12324; EC 4.6.1.2]
Npr3 (25339): atrial natriuretic peptide clearance receptor [K12325]
Calcb (171519): calcitonin gene-related peptide 2 [K12332]
Calca (24241): calcitonin gene-related peptide 1 isoform Cgrp preproprotein [K12332]
Nppa (24602): natriuretic peptides A precursor [K12334]
Nppb (25105): natriuretic peptides B precursor [K12335]
Nppc (114593): C-type natriuretic peptide precursor [K12336]
Nos1 (24598): nitric oxide synthase, brain [K13240; EC 1.14.13.39]
Bmpr1b (310914): bone morphogenetic protein receptor type-1B [K13578; EC 2.7.11.30]
Gast (25320): gastrin precursor [K13768]
Igf2 (24483): insulin-like growth factor II isoform 2 preproprotein [K13769]
Slc40a1 (170840): solute carrier family 40 member 1 [K14685]
Heph (117240): hephaestin precursor [K14735; EC 1.16.3.1]
Hephl1 (500946): hephaestin-like protein 1 [K14735; EC 1.16.3.1]
Pdyn (29190): proenkephalin-B preproprotein [K15840]
Irs1 (25467): insulin receptor substrate 1 [K16172]
Smad5 (59328): mothers against decapentaplegic homolog 5 [K16790]
Smad9 (85435): mothers against decapentaplegic homolog 9 [K16791]
Irs3 (84021): insulin receptor substrate 3 [K17445]
Irs4 (315350): LOW QUALITY PROTEIN: insulin receptor substrate 4 [K17446]
Dio2 (65162): type II iodothyronine deiodinase [K17904; EC 1.21.99.4]
Penk (29237): proenkephalin-A precursor [K18832]
Prkg2 (25523): cGMP-dependent protein kinase 2 [K19477; EC 2.7.11.12]
Pthlh (24695): parathyroid hormone-related protein preproprotein [K22608]
Hamp (84604): hepcidin precursor [K23106]
Ucn (29151): urocortin precursor [K23142]
Guca2a (25656): guanylate cyclase activator 2 [K25556]
Guca2b (64055): guanylate cyclase activator 2 [K25556]
Pnoc (25516): prepronociceptin precursor [K25696]
